Pathway: Carbon fixation pathways in prokaryotes - Companilactobacillus ginsenosidimutans
KEGG pathway lgn00720
Organism: Companilactobacillus ginsenosidimutans (Prokaryotes > Bacteria > Bacilli > Companilactobacillus)
Projected from a reference pathway through KEGG orthologs, so not all of it need apply to this organism.
Class: Metabolism > Energy metabolism

Phosphate acetyltransferase-acetate kinase pathway, acetyl-CoA => acetate (module M00579, complete in this genome)
(1) Acetyl-CoA <=> Acetyl phosphate. Acetyl-CoA + Orthophosphate <=> CoA + Acetyl phosphate (R00230, EC 2.3.1.8). Catalysed by phosphate acetyltransferase: eutD (ABM34_12390).
(2) Acetyl phosphate <=> Acetate. ATP + Acetate <=> ADP + Acetyl phosphate (R00315, EC 2.7.2.1). Catalysed by acetate kinase: ABM34_00625, ABM34_12495, ABM34_09370.

Further reactions
- Acetyl-CoA => Malonyl-CoA. ATP + Acetyl-CoA + HCO3- <=> ADP + Orthophosphate + Malonyl-CoA (R00742, EC 6.4.1.2). Catalysed by acetyl-CoA carboxylase, biotin carboxylase subunit: ABM34_08075; acetyl-CoA carboxylase biotin carboxyl carrier protein: ABM34_08080.
- Fumarate <=> (S)-Malate. (S)-Malate <=> Fumarate + H2O (R01082, EC 4.2.1.2). Catalysed by fumarate hydratase, class II: ABM34_06380.
- Acetoacetyl-CoA => Acetyl-CoA. 2 Acetyl-CoA <=> CoA + Acetoacetyl-CoA (R00238, EC 2.3.1.9). Catalysed by acetyl-CoA C-acetyltransferase: ABM34_11670.
- Pyruvate => Phosphoenolpyruvate. ATP + Pyruvate + H2O <=> AMP + Phosphoenolpyruvate + Orthophosphate (R00199, EC 2.7.9.2). Catalysed by pyruvate, water dikinase: ABM34_06550.
- 2-Oxoglutarate => Isocitrate. Isocitrate + NADP+ <=> 2-Oxoglutarate + CO2 + NADPH + H+ (R00267, EC 1.1.1.42). Catalysed by isocitrate dehydrogenase: ABM34_07295.
- Isocitrate => cis-Aconitate. Isocitrate <=> cis-Aconitate + H2O (R01900, EC 4.2.1.3). Catalysed by aconitate hydratase: ABM34_07305.
- cis-Aconitate => Citrate. Citrate <=> cis-Aconitate + H2O (R01325, EC 4.2.1.3). Catalysed by aconitate hydratase: ABM34_07305.
- Formate + Tetrahydrofolate => 10-Formyltetrahydrofolate. Tetrahydrofolate + Formate + ATP <=> ADP + Orthophosphate + 10-Formyltetrahydrofolate (R00943, EC 6.3.4.3). Catalysed by formate--tetrahydrofolate ligase: ABM34_02745.
- 10-Formyltetrahydrofolate => 5,10-Methenyltetrahydrofolate. 5,10-Methenyltetrahydrofolate + H2O <=> 10-Formyltetrahydrofolate + H+ (R01655, EC 3.5.4.9). Catalysed by methylenetetrahydrofolate dehydrogenase (NADP+) / methenyltetrahydrofolate cyclohydrolase: ABM34_03510.
- 5,10-Methenyltetrahydrofolate => 5,10-Methylenetetrahydrofolate. 5,10-Methylenetetrahydrofolate + NADP+ <=> 5,10-Methenyltetrahydrofolate + NADPH (R01220, EC 1.5.1.5). Catalysed by methylenetetrahydrofolate dehydrogenase (NADP+) / methenyltetrahydrofolate cyclohydrolase: ABM34_03510.
- 5,10-Methylenetetrahydrofolate => 5-Methyltetrahydrofolate. 5-Methyltetrahydrofolate + NAD+ <=> 5,10-Methylenetetrahydrofolate + NADH + H+ (R07168, EC 1.5.1.54). Catalysed by methylenetetrahydrofolate reductase (NADH): ABM34_06420.

Modules complete in this genome
- Phosphate acetyltransferase-acetate kinase pathway, acetyl-CoA => acetate (M00579)
